L-valine degradation in Legionella hackeliae

Class: Amino-acid degradation. Proteins placed by automatic annotation (unreviewed entries).

Member: 3-hydroxyisobutyrate dehydrogenase (EC 1.1.1.31). Genes: mmsB (LHA_0282, A0A0A8UKX8)
  3-hydroxy-2-methylpropanoate + NAD(+) = 2-methyl-3-oxopropanoate + NADH + H(+) [RHEA:17681]
